CTP biosynthesis via de novo pathway in Lacrimispora xylanisolvens

Class: Pyrimidine metabolism. Proteins placed by automatic annotation (unreviewed entries).

Sub-pathway: UDP from UMP (UMPK route)
Step 1 of 1: UMP kinase (EC 2.7.4.22). Genes: pyrH (BXY41_103231, A0A2S6HVP7)
  UMP + ATP = UDP + ADP [RHEA:24400]

Sub-pathway: CTP from UDP
Step 2 of 2: CTP synthase (glutamine hydrolyzing) (EC 6.3.4.2). Genes: pyrG (BXY41_102461, A0A2S6HXN1)
  UTP + L-glutamine + ATP + H2O = CTP + L-glutamate + ADP + phosphate + 2 H(+) [RHEA:26426]
  L-glutamine + H2O = L-glutamate + NH4(+) [RHEA:15889]
  UTP + NH4(+) + ATP = CTP + ADP + phosphate + 2 H(+) [RHEA:16597]
